Valine, leucine and isoleucine degradation in Xanthomonas gardneri ICMP7383
Subsystem of EMBL GEMs Xanthomonas gardneri ICMP7383, a genome-scale metabolic model of Xanthomonas gardneri ICMP7383. It holds 4 reactions and 3 genes.
The model file names no subsystems; reactions are grouped by the subsystem or pathway that their identifiers have in BiGG, VMH, KEGG or MetaCyc, so a group may be only a fragment of its pathway.

- H2O + 2-Methylprop-2-enoyl-CoA → (S)-3-Hydroxyisobutyryl-CoA in the cytosol. 3-hydroxyacyl-CoA dehydratase (3-hydroxyisobutyryl-CoA) (mitochondria) (EC 4.2.1.17), no gene assigned.
- H2O + Trans-2-Methylbut-2-enoyl-CoA ⇌ (S)-3-Hydroxy-2-methylbutyryl-CoA in the cytosol. 2 Methylprop 2 enoyl CoA  2 Methylbut 2 enoyl CoA (EC 4.2.1.17), encoded by XJ27_RS08940 [WP_074056979_1].
- NAD+ + (S)-3-Hydroxy-2-methylbutyryl-CoA ⇌ H+ + NADH + 2-Methyl-3-acetoacetyl-CoA in the cytosol. 3 hydroxyacyl CoA dehydrogenase  2 Methylacetoacetyl CoA (EC 1.1.1.35), encoded by XJ27_RS03635 [WP_006448734_1].
- CoA + 2-Methyl-3-acetoacetyl-CoA → Acetyl-CoA + Propanoyl-CoA in the cytosol. 2-Methylacetyl-CoA thiolase (EC 2.3.1.9), encoded by XJ27_RS03630 [WP_074057503_1].

Genes: XJ27_RS08940, XJ27_RS03635, XJ27_RS03630